Targeted therapy in breast cancer
Organism: Mus musculus. WikiPathways WP5496.
This pathway was inferred from Homo sapiens pathway WP5496.gpml (WP5496_r140910) with a 82.0% conversion rate.
Classified as: breast cancer pathway; mammary gland epithelial cell; breast cancer; luminal epithelial cell of mammary gland; drug pathway

"Trastuzumab and pertuzumab inhibit HER2 signaling by binding to the extracellular domain of HER2. Lapatinib, neratinib, tucatinib, and pyrotinib inhibit HER signaling by binding to the intracellular tyrosine kinase domain of the Her family members.".  Source: Figure F1, https://pmc.ncbi.nlm.nih.gov/articles/PMC9281252/.  Derived from PFOCR, https://pfocr.wikipathways.org/figures/PMC9281252__12032_2022_1749_Fig1_HTML.html.

Steps of the pathway (the order is not curated; it follows the arrows of the diagram):
1. (Trastuzumab, Pertuzumab) -| Erbb2 {P}
2. Erbb2 {P}:Erbb4 {P} complex -> Class 1 catalytic; Class 1 regulatory; Class 2; Class 3 (Pik3ca, Pik3cb, Pik3cg, Pik3cd, Pik3r1, Pik3r2, Pik3r3, Pik3r4, Pik3r5, Pik3r6, Pik3c2a, Pik3c2b, Pik3c2g)
3. Class 1 catalytic; Class 1 regulatory; Class 2; Class 3 (Pik3ca, Pik3cb, Pik3cg, Pik3cd, Pik3r1, Pik3r2, Pik3r3, Pik3r4, Pik3r5, Pik3r6, Pik3c2a, Pik3c2b, Pik3c2g) -> (Akt1, Akt2, Akt3)
4. (Akt1, Akt2, Akt3) -> Survival; Proliferation; Cell-cycle progression
5. 2xErbb2 {P} complex -> Class 1 catalytic; Class 1 regulatory; Class 2; Class 3 (Pik3ca, Pik3cb, Pik3cg, Pik3cd, Pik3r1, Pik3r2, Pik3r3, Pik3r4, Pik3r5, Pik3r6, Pik3c2a, Pik3c2b, Pik3c2g)
6. Erbb2 {P}:Egfr {P} complex -> Class 1 catalytic; Class 1 regulatory; Class 2; Class 3 (Pik3ca, Pik3cb, Pik3cg, Pik3cd, Pik3r1, Pik3r2, Pik3r3, Pik3r4, Pik3r5, Pik3r6, Pik3c2a, Pik3c2b, Pik3c2g)
7. Erbb2 {P}:Egfr {P} complex -> (Kras, Hras, Nras)
8. (Kras, Hras, Nras) -> Raf1
9. Raf1 -> (MAP2K1, MAP2K2, MAP2K3, MAP2K4, MAP2K5, MAP2K6, MAP2K7)
10. (MAP2K1, MAP2K2, MAP2K3, MAP2K4, MAP2K5, MAP2K6, MAP2K7) -> (Mapk1, Mapk3)
11. (Mapk1, Mapk3) -> Survival; Proliferation; Cell-cycle progression
12. Erbb2 {P}:Erbb3 {P} complex -> Class 1 catalytic; Class 1 regulatory; Class 2; Class 3 (Pik3ca, Pik3cb, Pik3cg, Pik3cd, Pik3r1, Pik3r2, Pik3r3, Pik3r4, Pik3r5, Pik3r6, Pik3c2a, Pik3c2b, Pik3c2g)
13. 2xEgfr {P} complex -> (Kras, Hras, Nras)
14. Tucatinib -| Erbb2 {P}
15. (Lapatinib, Neratinib, Pyrotinib) -| Erbb2 {P}
16. (Lapatinib, Neratinib, Pyrotinib) -| Egfr {P}
17. (Neratinib, Pyrotinib) -| Erbb4 {P}

Gene products (33): Kras, Hras, Nras, Raf1, Map2k1, Map2k2, Map2k3, Map2k4, Map2k5, Map2k6, Map2k7, Pik3ca, Pik3cb, Pik3cg, Pik3cd, Pik3r1, Pik3r2, Pik3r3, Pik3r4, Pik3r5, Pik3r6, Pik3c2a, Pik3c2b, Pik3c2g, Akt1, Akt2, Akt3, Mapk1, Mapk3, Egfr, Erbb2, Erbb3, Erbb4

Small molecules: Tucatinib, Lapatinib, Neratinib, Pyrotinib, Trastuzumab, Pertuzumab

Diagram labels: PI3K; RAS; MEK; ERK; AKT; Nucleus
References:
- Demir Cetinkaya B et al. (2022) Molecular perspective on targeted therapy in breast cancer: a review of current status. Med Oncol. PMID 35834030